Glyoxylate cycle in Georgenia yuyongxinii

Class: Carbohydrate metabolism. Proteins placed by automatic annotation (unreviewed entries).

Sub-pathway: (S)-malate from isocitrate
Step 2 of 2: malate synthase (EC 2.3.3.9). Genes: aceB (FJ693_18300, A0A552WLC4), aceB (FJ693_14615, A0A552WNX8)
  glyoxylate + acetyl-CoA + H2O = (S)-malate + CoA + H(+) [RHEA:18181]
